Pathway: Histidine metabolism - Campylobacter corcagiensis
KEGG pathway ccor00340
Organism: Campylobacter corcagiensis (Prokaryotes > Bacteria > Campylobacterota > Campylobacter)
Projected from a reference pathway through KEGG orthologs, so not all of it need apply to this organism.
Class: Metabolism > Amino acid metabolism

## Histidine biosynthesis, PRPP => histidine (module M00026, partly present)
(1) 5-Phospho-alpha-D-ribose 1-diphosphate <=> 1-(5-Phospho-D-ribosyl)-ATP. 1-(5-Phospho-D-ribosyl)-ATP + Diphosphate <=> ATP + 5-Phospho-alpha-D-ribose 1-diphosphate (R01071, EC 2.4.2.17). Catalysed by ATP phosphoribosyltransferase: hisG(S) (CCORG_0274).
(2) 1-(5-Phospho-D-ribosyl)-ATP => Phosphoribosyl-AMP. 1-(5-Phospho-D-ribosyl)-ATP + H2O <=> Phosphoribosyl-AMP + Diphosphate (R04035, EC 3.6.1.31). Catalysed by phosphoribosyl-AMP cyclohydrolase / phosphoribosyl-ATP pyrophosphohydrolase: hisIE (CCORG_0138).
(3) Phosphoribosyl-AMP => 5-(5-Phospho-D-ribosylaminoformimino)-1-(5-phosphoribosyl)-imidazole-4-carboxamide. Phosphoribosyl-AMP + H2O <=> 5-(5-Phospho-D-ribosylaminoformimino)-1-(5-phosphoribosyl)-imidazole-4-carboxamide (R04037, EC 3.5.4.19). Catalysed by phosphoribosyl-AMP cyclohydrolase / phosphoribosyl-ATP pyrophosphohydrolase: hisIE.
(4) 5-(5-Phospho-D-ribosylaminoformimino)-1-(5-phosphoribosyl)-imidazole-4-carboxamide <=> N-(5'-Phospho-D-1'-ribulosylformimino)-5-amino-1-(5''-phospho-D-ribosyl)-4-imidazolecarboxamide (R04640, EC 5.3.1.16). Catalysed by phosphoribosylformimino-5-aminoimidazole carboxamide ribotide isomerase: hisA (CCORG_0301).
(5) N-(5'-Phospho-D-1'-ribulosylformimino)-5-amino-1-(5''-phospho-D-ribosyl)-4-imidazolecarboxamide => D-erythro-1-(Imidazol-4-yl)glycerol 3-phosphate. N-(5'-Phospho-D-1'-ribulosylformimino)-5-amino-1-(5''-phospho-D-ribosyl)-4-imidazolecarboxamide + L-Glutamine <=> D-erythro-1-(Imidazol-4-yl)glycerol 3-phosphate + 1-(5'-Phosphoribosyl)-5-amino-4-imidazolecarboxamide + L-Glutamate (R04558, EC 4.3.2.10). Catalysed by imidazole glycerol-phosphate synthase subunit HisF: hisF (CCORG_0018).
(6) D-erythro-1-(Imidazol-4-yl)glycerol 3-phosphate => 3-(Imidazol-4-yl)-2-oxopropyl phosphate. D-erythro-1-(Imidazol-4-yl)glycerol 3-phosphate <=> 3-(Imidazol-4-yl)-2-oxopropyl phosphate + H2O (R03457, EC 4.2.1.19). Catalysed by imidazoleglycerol-phosphate dehydratase: hisB (CCORG_0582).
(7) 3-(Imidazol-4-yl)-2-oxopropyl phosphate <=> L-Histidinol phosphate. L-Histidinol phosphate + 2-Oxoglutarate <=> 3-(Imidazol-4-yl)-2-oxopropyl phosphate + L-Glutamate (R03243, EC 2.6.1.9). Catalysed by histidinol-phosphate aminotransferase: hisC (CCORG_0192).
(8) L-Histidinol phosphate => L-Histidinol. Reaction R03013. No gene is listed for this step.
(9) L-Histidinol => L-Histidinal. L-Histidinol + NAD+ <=> L-Histidinal + NADH + H+ (R03012, EC 1.1.1.23). Catalysed by histidinol dehydrogenase: hisD (CCORG_0999).
(10) L-Histidinal => L-Histidine. L-Histidinal + H2O + NAD+ <=> L-Histidine + NADH + H+ (R01163, EC 1.1.1.23). Catalysed by histidinol dehydrogenase: hisD.

## Further reactions
- Imidazole-4-acetaldehyde => Imidazole-4-acetate. Imidazole-4-acetaldehyde + NAD+ + H2O <=> Imidazole-4-acetate + NADH + H+ (R04065, EC 1.2.1.3). Catalysed by aldehyde dehydrogenase (NAD+): aldB (CCORG_0388).
